Thiamine metabolism - Babesia microti
KEGG pathway bmic00730
Organism: Babesia microti (Eukaryotes > Protists > Alveolates > Apicomplexans)
Derived from the reference map by orthology, which does not show that the pathway is active here.
Class: Metabolism > Metabolism of cofactors and vitamins

Reactions:
  Thiamine => Thiamin diphosphate. ATP + Thiamine <=> AMP + Thiamin diphosphate (R00619, EC 2.7.6.2). Catalysed by thiamine pyrophosphokinase: BMR1_01G00015.
  Thiamin diphosphate => Thiamin triphosphate. Thiamin diphosphate + ADP <=> Thiamin triphosphate + AMP (R11319, EC 2.7.4.3). Catalysed by adenylate kinase: BMR1_03g00610, BMR1_03g01215.
  D-Glyceraldehyde 3-phosphate + Pyruvate => 1-Deoxy-D-xylulose 5-phosphate. Pyruvate + D-Glyceraldehyde 3-phosphate <=> 1-Deoxy-D-xylulose 5-phosphate + CO2 (R05636, EC 2.2.1.7). Catalysed by 1-deoxy-D-xylulose-5-phosphate synthase: BMR1_03g00540.
  [Enzyme]-cysteine + L-Cysteine => [Enzyme]-S-sulfanylcysteine. [Enzyme]-cysteine + L-Cysteine <=> [Enzyme]-S-sulfanylcysteine + L-Alanine (R07460, EC 2.8.1.7). Catalysed by cysteine desulfurase: BMR1_03g04230.
